# Starch and sucrose metabolism - Parastagonospora nodorum
KEGG pathway pno00500
Organism: Parastagonospora nodorum (Eukaryotes > Fungi > Ascomycetes > Dothideomycetes)
Derived from the reference map by orthology, which does not show that the pathway is active here.
Class: Metabolism > Carbohydrate metabolism

[Glycogen biosynthesis, glucose-1P => glycogen/starch (module M00854, complete in this genome)]
1) D-Glucose 1-phosphate => UDP-glucose. UTP + D-Glucose 1-phosphate <=> Diphosphate + UDP-glucose (R00289, EC 2.7.7.9). Catalysed by UTP--glucose-1-phosphate uridylyltransferase: SNOG_09845.
2) UDP-glucose => Amylose. UDP-glucose + Amylose <=> UDP + Amylose (R00292, EC 2.4.1.11). Catalysed by glycogen synthase: SNOG_15514; glycogenin: SNOG_11677.
3) From the substrate of step 1: D-Glucose 1-phosphate => ADP-glucose. Reaction R00948. No gene is listed for this step.
4) ADP-glucose => Amylose. Reaction R02421. No gene is listed for this step.
5) Amylose <=> Starch (R02110, EC 2.4.1.18). Catalysed by 1,4-alpha-glucan branching enzyme: SNOG_01297.

[Glycogen degradation, glycogen => glucose-6P (module M00855, complete in this genome)]
1) Starch => D-Glucose 1-phosphate. Starch + Orthophosphate <=> Amylose + D-Glucose 1-phosphate (R02111, EC 2.4.1.1). Catalysed by glycogen phosphorylase: SNOG_13458 SNOG_13459 (SNOG_13460); glycogen debranching enzyme: SNOG_03601.
2) D-Glucose 1-phosphate <=> D-Glucose 6-phosphate (R08639, EC 5.4.2.2). Catalysed by phosphoglucomutase: SNOG_03143, SNOG_08437.

[Further reactions]
  D-Glucose => D-Glucose 6-phosphate. ATP + D-Glucose <=> ADP + D-Glucose 6-phosphate (R00299, EC 2.7.1.1). Catalysed by hexokinase: SNOG_02549, SNOG_09534, SNOG_10832, SNOG_15620.
  alpha,alpha-Trehalose => D-Glucose. alpha,alpha-Trehalose + H2O <=> 2 D-Glucose (R00010, EC 3.2.1.28). Catalysed by alpha,alpha-trehalase: SNOG_01591, SNOG_12745.
  D-Glucose 6-phosphate <=> D-Fructose 6-phosphate (R00771, EC 5.3.1.9). Catalysed by glucose-6-phosphate isomerase: SNOG_13608.
  UDP-glucose + D-Glucose 6-phosphate => alpha,alpha'-Trehalose 6-phosphate. UDP-glucose + alpha-D-Glucose 6-phosphate <=> UDP + alpha,alpha'-Trehalose 6-phosphate (R02737, EC 2.4.1.15). Catalysed by trehalose 6-phosphate synthase: SNOG_09603; trehalose 6-phosphate synthase/phosphatase: SNOG_02747.
  alpha,alpha'-Trehalose 6-phosphate => alpha,alpha-Trehalose. alpha,alpha'-Trehalose 6-phosphate + H2O <=> alpha,alpha-Trehalose + Orthophosphate (R02778, EC 3.1.3.12). Catalysed by trehalose 6-phosphate synthase/phosphatase: SNOG_02747.
  Cellulose => Cellobiose. Cellulose + H2O <=> Cellulose + Cellobiose (R02886, EC 3.2.1.91). Catalysed by cellulose 1,4-beta-cellobiosidase: SNOG_03404, SNOG_08656, SNOG_11043; cellulose 1,4-beta-cellobiosidase: SNOG_01690, SNOG_05090, SNOG_06409, SNOG_16444.
  Cellobiose => D-Glucose. Cellobiose + H2O <=> 2 D-Glucose (R00306, EC 3.2.1.21). Catalysed by beta-glucosidase: SNOG_11596; beta-glucosidase: SNOG_00263, SNOG_00490, SNOG_03442, SNOG_03622, SNOG_04685, SNOG_07725, SNOG_11881, SNOG_12988, SNOG_13498, SNOG_13675, SNOG_15693 (SNOG_15694), SNOG_15710.
  Cellulose => Cellodextrin. Cellulose + H2O <=> Cellulose + Cellodextrin (R11307, EC 3.2.1.4). Catalysed by endoglucanase: SNOG_00770, SNOG_04886, SNOG_05940, SNOG_06354, SNOG_09674; cellulase: SNOG_12935, SNOG_13261.
  Cellodextrin => Cellobiose + D-Glucose. Cellodextrin + (n-2) H2O <=> (n-2) D-Glucose + Cellobiose (R02887, EC 3.2.1.21). Catalysed by beta-glucosidase: SNOG_11596; beta-glucosidase: SNOG_00263, SNOG_00490, SNOG_03442, SNOG_03622, SNOG_04685, SNOG_07725, SNOG_11881, SNOG_12988, SNOG_13498, SNOG_13675, SNOG_15693, SNOG_15710.
  Cellodextrin <=> Cellobiose (R11308, EC 3.2.1.4, 3.2.1.91). Catalysed by endoglucanase: SNOG_00770, SNOG_04886, SNOG_05940, SNOG_06354, SNOG_09674; cellulose 1,4-beta-cellobiosidase: SNOG_03404, SNOG_08656, SNOG_11043; cellulase: SNOG_12935, SNOG_13261; cellulose 1,4-beta-cellobiosidase: SNOG_01690, SNOG_05090, SNOG_06409, SNOG_16444.
  ADP-glucose => D-Glucose 1-phosphate. ADP-glucose + H2O <=> AMP + D-Glucose 1-phosphate (R00951, EC 3.6.1.21). Catalysed by ADP-sugar diphosphatase: SNOG_13755.
  Starch => D-Glucose. Starch + H2O <=> D-Glucose + Starch (R01790, EC 3.2.1.3). Catalysed by glucoamylase: SNOG_14027, SNOG_15278.
  Starch <=> Dextrin + Maltose (R02112, EC 3.2.1.1). Catalysed by alpha-amylase: SNOG_01869, SNOG_13401.
  Maltose => D-Glucose. Maltose + H2O <=> 2 D-Glucose (R00028, EC 3.2.1.20). Catalysed by alpha-glucosidase: SNOG_02180 (SNOG_02181), SNOG_06620, SNOG_10403, SNOG_11356, SNOG_15978.
  Dextrin => D-Glucose. Dextrin + H2O <=> D-Glucose + Dextrin (R01791, EC 3.2.1.10, 3.2.1.3). Catalysed by glucoamylase: SNOG_14027, SNOG_15278; oligo-1,6-glucosidase: SNOG_03924 (SNOG_03925), SNOG_07977, SNOG_08825.
  Maltodextrin => Maltose. Maltodextrin + H2O <=> Maltose (R11262, EC 3.2.1.1). Catalysed by alpha-amylase: SNOG_01869, SNOG_13401.
  Sucrose => D-Glucose + D-Fructose. Sucrose + H2O <=> D-Fructose + D-Glucose (R00801, EC 3.2.1.10, 3.2.1.20, 3.2.1.26). Catalysed by oligo-1,6-glucosidase: SNOG_03924, SNOG_07977, SNOG_08825; alpha-glucosidase: SNOG_02180, SNOG_06620, SNOG_10403, SNOG_11356, SNOG_15978; beta-fructofuranosidase: SNOG_01192, SNOG_11049, SNOG_12253.
  D-Fructose => D-Fructose 6-phosphate. ATP + D-Fructose <=> ADP + D-Fructose 6-phosphate (R00760, EC 2.7.1.1). Catalysed by hexokinase: SNOG_02549, SNOG_09534, SNOG_10832, SNOG_15620.
  Sucrose 6-phosphate => D-Fructose + D-Glucose 6-phosphate. Sucrose 6-phosphate + H2O <=> D-Fructose + D-Glucose 6-phosphate (R03921, EC 3.2.1.26). Catalysed by beta-fructofuranosidase: SNOG_01192, SNOG_11049, SNOG_12253.
  Isomaltose => D-Glucose. Isomaltose + H2O <=> alpha-D-Glucose + D-Glucose (R01718, EC 3.2.1.10). Catalysed by oligo-1,6-glucosidase: SNOG_03924, SNOG_07977, SNOG_08825.
  Levan <=> Levanbiose (R11311, EC 3.2.1.65). Catalysed by levanase: SNOG_00610.
  UDP-glucose => 1,3-beta-D-Glucan. UDP-glucose + 1,3-beta-D-Glucan <=> UDP + 1,3-beta-D-Glucan (R03118, EC 2.4.1.34). Catalysed by 1,3-beta-glucan synthase: SNOG_12024.
  1,3-beta-D-Glucan => D-Glucose. 1,3-beta-D-Glucan + H2O <=> D-Glucose + 1,3-beta-D-Glucan (R00308, EC 3.2.1.39, 3.2.1.58). Catalysed by glucan endo-1,3-beta-D-glucosidase: SNOG_01569, SNOG_12413, SNOG_12883, SNOG_13924; glucan 1,3-beta-glucosidase: SNOG_00606, SNOG_01286, SNOG_02455, SNOG_06608, SNOG_08298, SNOG_12424, SNOG_14269.
  beta-D-Glucoside => D-Glucose. beta-D-Glucoside + H2O <=> D-Glucose + ROH (R03527, EC 3.2.1.21). Catalysed by beta-glucosidase: SNOG_11596; beta-glucosidase: SNOG_00263, SNOG_00490, SNOG_03442, SNOG_03622, SNOG_04685, SNOG_07725, SNOG_11881, SNOG_12988, SNOG_13498, SNOG_13675, SNOG_15693, SNOG_15710.

[Other genes on the map]
  SNOG_03369: hypothetical protein [K22337]

[Compounds on the reference map, across all species]
UDP-glucose; D-Glucose; D-Fructose 6-phosphate; Sucrose; D-Glucose 6-phosphate; D-Fructose; D-Glucose 1-phosphate; Cellobiose; Maltose; Isomaltose; Starch; Dextran; GDP-glucose; ADP-glucose; CDP-glucose; beta-D-Glucose 1-phosphate; alpha,alpha'-Trehalose 6-phosphate; Amylose; Dextrin; Cellulose; beta-D-Glucoside; 1,3-beta-D-Glucan; Cyclomaltodextrin; alpha,alpha-Trehalose; alpha-D-Glucose 1,6-bisphosphate; Levanbiose; Cellodextrin; Maltodextrin; Sucrose 6'-phosphate; Maltose 6'-phosphate; (2,1-beta-D-Fructosyl)n; 6-Phospho-beta-D-glucosyl-(1,4)-D-glucose; 3-Ketosucrose; Levan; 1-alpha-D-[(1->4)-alpha-D-Glucosyl](n-1)-alpha-D-glucopyranoside; Sucrose 6-phosphate; alpha-Maltose 1-phosphate

[Modules complete in this genome]
  Glycogen degradation, glycogen => glucose-6P (M00855)
  Glycogen biosynthesis, glucose-1P => glycogen/starch (M00854)

[Related pathways]
  Glycolysis / Gluconeogenesis; Amino sugar and nucleotide sugar metabolism
